Organism: [Anoxybacillus] calidus. Proteins placed by automatic annotation (unreviewed entries).

Sub-pathway: 7,8-dihydroneopterin triphosphate from GTP
Step 1 of 1: GTP cyclohydrolase I (EC 3.5.4.16). Genes: folE (HNQ85_000427, A0A7V9YXB9), folE (HNQ85_003067, A0A7W0BWN1)
  GTP + H2O = 7,8-dihydroneopterin 3'-triphosphate + formate + H(+) [RHEA:17473]

Pathway: 7,8-dihydroneopterin triphosphate biosynthesis (cofactor biosynthesis) in [Anoxybacillus] calidus.
